Organism: Panicum hallii
Source: MapMan bin assignment (PLAZA 5.0)

Genes assigned to this bin (3):
- Pahal.1G314900
- Pahal.3G023500
- Pahal.8G027100

MapMan bin: Protein homeostasis > ubiquitin-proteasome system > ubiquitin-fold protein conjugation > HUB conjugation > ubiquitin-fold protein (HUB)
Identifier: 19.2.2.4.1
Parent bin: Protein homeostasis > ubiquitin-proteasome system > ubiquitin-fold protein conjugation > HUB conjugation
